7,8-dihydroneopterin triphosphate biosynthesis in Photobacterium sanctipauli

Class: Cofactor biosynthesis. Proteins placed by automatic annotation (unreviewed entries).

Sub-pathway: 7,8-dihydroneopterin triphosphate from GTP
Step 1 of 1: GTP cyclohydrolase I (EC 3.5.4.16). Genes: folE (C9I98_17820, A0A2T3NPN0)
  GTP + H2O = 7,8-dihydroneopterin 3'-triphosphate + formate + H(+) [RHEA:17473]
